Gut microbiome atlas model msp_0830: Aminoacyl-tRNA biosynthesis
Organism: unclassified Rhodospirillaceae (metagenomic species pangenome msp_0830)
17 reactions.
The model file names no subsystems; reactions are grouped by the subsystem or pathway that their identifiers have in BiGG, VMH, KEGG or MetaCyc, so a group may be only a fragment of its pathway.

1. L-Tyrosine:tRNA(Tyr) ligase (AMP-forming), EC 6.1.1.1
   ATP + H+ + L-Tyrosine + tRNA(Tyr) → PPi + AMP + L-Tyrosyl-tRNA(Tyr)  (cytosol)

2. L-Alanine:tRNA(Ala) ligase (AMP-forming), EC 6.1.1.7
   ATP + L-Alanine + H+ + tRNA(Ala) → PPi + AMP + L-Alanyl-tRNA  (cytosol)

3. L-Arginine:tRNA(Arg) ligase (AMP-forming), EC 6.1.1.19
   ATP + L-Arginine + H+ + tRNA(Arg) → PPi + AMP + L-Arginyl-tRNA  (cytosol)

4. L-Asparagine:tRNA(Asn) ligase (AMP-forming), EC 6.1.1.22
   ATP + H+ + L-Asparagine + tRNA(Asn) → PPi + AMP + Asn-tRNA(Asn)  (cytosol)

5. L-Cysteine:tRNA(Cys) ligase (AMP-forming), EC 6.1.1.16
   ATP + H+ + L-Cysteine + tRNA(Cys) → PPi + AMP + L-Cysteinyl-tRNA(Cys)  (cytosol)

6. Glycine:tRNA(Gly) ligase (AMP-forming), EC 6.1.1.14
   ATP + Glycine + H+ + tRNA(Gly) → PPi + AMP + Glycyl-tRNA(Gly)  (cytosol)

7. L-Histidine:tRNA(His) ligase (AMP-forming), EC 6.1.1.21
   ATP + H+ + L-Histidine + tRNA(His) → PPi + AMP + L-Histidyl-tRNA(His)  (cytosol)

8. L-Isoleucine:tRNA(Ile) ligase (AMP-forming), EC 6.1.1.5
   ATP + H+ + L-Isoleucine + tRNA(Ile) → PPi + AMP + L-Isoleucyl-tRNA(Ile)  (cytosol)

9. L-Leucine:tRNA(Leu) ligase (AMP-forming), EC 6.1.1.4
   ATP + H+ + L-Leucine + tRNA(Leu) → PPi + AMP + L-Leucyl-tRNA  (cytosol)

10. L-Methionine:tRNAMet ligase (AMP-forming), EC 6.1.1.10
   ATP + L-Methionine + H+ + tRNA(Met) → PPi + AMP + L-Methionyl-tRNA  (cytosol)

11. L-Phenylalanine:tRNA(Ala) ligase (AMP-forming), EC 6.1.1.20
   ATP + L-Phenylalanine + H+ + tRNA(Phe) → PPi + AMP + L-Phenylalanyl-tRNA(Phe)  (cytosol)

12. L-Proline:tRNA(Pro) ligase (AMP-forming), EC 6.1.1.15
   ATP + H+ + L-Proline + tRNA(Pro) → PPi + AMP + L-Prolyl-tRNA(Pro)  (cytosol)

13. L-Serine:tRNA(Ser) ligase (AMP-forming), EC 6.1.1.11
   ATP + L-Serine + tRNA(Ser) → PPi + AMP + L-Seryl-tRNA(Ser)  (cytosol)

14. L-Threonine:tRNA(Thr) ligase (AMP-forming), EC 6.1.1.3
   ATP + L-Threonine + tRNA(Thr) → PPi + AMP + L-Threonyl-tRNA(Thr)  (cytosol)

15. L-Tryptophan -tRNA(Trp) ligase (AMP-forming), EC 6.1.1.2
   ATP + L-Tryptophan + H+ + tRNA(Trp) → PPi + AMP + L-Tryptophanyl-tRNA(Trp)  (cytosol)

16. L-Valine:tRNAVal ligase (AMP-forming), EC 6.1.1.9
   ATP + H+ + L-Valine + tRNA(Val) → PPi + AMP + L-Valyl-tRNA(Val)  (cytosol)

17. L-Aspartate:tRNA(Asp) ligase (AMP-forming), EC 6.1.1.12, 6.1.1.23
   ATP + L-Aspartate + H+ + tRNA(Asp) → PPi + AMP + L-Aspartyl-tRNA(Asp)  (cytosol)